# Two-component system - Pseudogemmatithrix spongiicola
KEGG pathway pspc02020
Organism: Pseudogemmatithrix spongiicola (Prokaryotes > Bacteria > Gemmatimonadota > Pseudogemmatithrix)
Derived from the reference map by orthology, which does not show that the pathway is active here.
Only part of this genome's gene assignments is listed here.
Class: Environmental Information Processing > Signal transduction

Interactions and regulation (reference wiring, genes placed by orthology)
  Orthophosphate is linked to Strain318_002073 [phoR] (relation type not given).
  D-Glucose is linked to Strain318_002443 [rcsF] (relation type not given).
  Strain318_001249 [cheA] activates cheB by phosphorylation.

Genes
  Strain318_000220: cytochrome d ubiquinol oxidase subunit II [K00426; EC 7.1.1.7]
  Strain318_001089: acetyl-CoA C-acetyltransferase [K00626; EC 2.3.1.9]
  glnA (Strain318_000091): (GenBank) type I glutamate--ammonia ligase [K01915; EC 6.3.1.2]
  Strain318_000100: glutamine synthetase III [K01915; EC 6.3.1.2]
  pstS (Strain318_002077): phosphate transport system substrate-binding protein [K02040]
  Strain318_002472: COX15/CtaA family protein [K02259; EC 1.17.99.9]
  dnaA (Strain318_000001): chromosomal replication initiator protein [K02313]
  rpoN (Strain318_001462): RNA polymerase sigma-54 factor [K03092]
  Strain318_001249: chemotaxis protein CheA [K03407; EC 2.7.13.3]
  cheB (Strain318_001261): two-component system, chemotaxis family, protein-glutamate methylesterase/glutaminase [K03412; EC 3.1.1.61, 3.5.1.44]
  Strain318_002443: hypothetical protein [K06080]
  msrP (Strain318_000204): methionine sulfoxide reductase catalytic subunit [K07147; EC 1.8.-.-]
  Strain318_002073: ATP-binding protein [K07636; EC 2.7.13.3]
  pufB (Strain318_000182): light-harvesting complex 1 beta chain [K08927]
  pufL (Strain318_000185): photosynthetic reaction center L subunit [K08928]
  pufM (Strain318_000186): photosynthetic reaction center M subunit [K08929]
  Strain318_002409: cyclic nucleotide-binding domain-containing protein [K10914]
  Strain318_000111: GAF domain-containing protein [K11354; EC 2.7.13.3]
